Organism: Paenibacillus baekrokdamisoli. Proteins placed by automatic annotation (unreviewed entries).

Sub-pathway: 2-dehydro-3-deoxy-D-gluconate from pectin
Step 4 of 5: 5-dehydro-4-deoxy-D-glucuronate isomerase (EC 5.3.1.17). Genes: kduI (Back11_02370, A0A3G9IL34)
  5-dehydro-4-deoxy-D-glucuronate = 3-deoxy-D-glycero-2,5-hexodiulosonate [RHEA:23896]

Pathway: pectin degradation (glycan metabolism) in Paenibacillus baekrokdamisoli.
